Malonyl-CoA biosynthesis in Pseudomonas thivervalensis

Class: Lipid metabolism. Proteins placed by automatic annotation (unreviewed entries).

Sub-pathway: malonyl-CoA from acetyl-CoA
Step 1 of 1: biotin carboxylase (EC 6.3.4.14). Genes: accC (CEQ51_16915, A0A176NNT6)
  N(6)-biotinyl-L-lysyl-[protein] + hydrogencarbonate + ATP = N(6)-carboxybiotinyl-L-lysyl-[protein] + ADP + phosphate + H(+) [RHEA:13501]
Step 1 of 1: acetyl-CoA carboxytransferase (EC 2.1.3.15). Genes: accD (CEQ51_00445, A0A176NUB9), accA (CEQ51_14645, A0A2Z4ZB94)
  N(6)-carboxybiotinyl-L-lysyl-[protein] + acetyl-CoA = N(6)-biotinyl-L-lysyl-[protein] + malonyl-CoA [RHEA:54728]
